reductive monocarboxylic acid cycle in Hypericibacter adhaerens
Subsystem of Hypericibacter-adhaerens (paromita98/RECONSTRUCTION-OF-GENOME-SCALE-METABOLIC-MODEL), a genome-scale metabolic model of Hypericibacter adhaerens. It holds 3 reactions.

1. pyruvate ferredoxin oxidoreductase, EC 1.2.7.1, 1.2.7.2
   H+ + CO2 + Acetyl-CoA + 2 Reducedferredoxin ⇌ Pyruvate + CoA + 2 Oxidizedferredoxin  (cytosol)

2. PDH2, EC 1.2.7.1, 1.2.7.2
   2 H+ + Pyruvate + CoA + FMN → CO2 + Acetyl-CoA + FMNH2  (cytosol)

3. 2-oxobutanoate:ferredoxin 2-oxidoreductase (CoA-propionylating), EC 1.2.7.1, 1.2.7.2
   CoA + 2-Oxobutyrate + 2 Oxidizedferredoxin → H+ + CO2 + Propionyl-CoA + 2 Reducedferredoxin  (cytosol)